# Vesicle trafficking > post-Golgi trafficking > vesicle tethering > GARP/EARP complexes > GARP-specific component VPS54

Organism: Triticum aestivum
Source: MapMan bin assignment (PLAZA 5.0)

Genes assigned to this bin (3):
- TraesCS2D03G0140900
- LOC123043443 (vacuolar protein sorting-associated protein 54, chloroplastic)
- LOC123187266 (vacuolar protein sorting-associated protein 54, chloroplastic)

Identifier: 22.3.4.8.4
Parent bin: Vesicle trafficking > post-Golgi trafficking > vesicle tethering > GARP/EARP complexes
